Organism: Homo sapiens
Evidence: text mining, prediction, high-throughput screens or automatic expansion of pathway diagrams; not curated as such by hand

Text-mined or predicted regulation:
- Transcription factors without a cited paper, each regulates transcription of [this gene product]: CTCF, EGR1, ETS1, FOS, TFAP2C [PAZAR, DoRothEA confidence D]; FOXA1, FOXA2 [ENCODE-distal]

Intercellular roles and location: intracellular

Target: ZNF808
Identifier: Q8N4W9
Protein name: Zinc finger protein 808